# Lipid metabolism > lipid A biosynthesis > tetra-acyl-disaccharide kinase (LpxK)

Organism: Oryza alta
Source: MapMan bin assignment (PLAZA 5.0)

Genes assigned to this bin (2):
- GWHGAZTO041661
- GWHGAZTO089386

Identifier: 5.6.5
Parent bin: Lipid metabolism > lipid A biosynthesis
